Organism: Paracoccus aestuarii. Proteins placed by automatic annotation (unreviewed entries).

Sub-pathway: FMN from riboflavin (ATP route)
Step 1 of 1: riboflavin kinase (EC 2.7.1.26); FAD synthase (EC 2.7.7.2). Genes: D3P06_02715 (A0A419A161)
  riboflavin + ATP = FMN + ADP + H(+) [RHEA:14357]
  FMN + ATP + H(+) = FAD + diphosphate [RHEA:17237]

Pathway: FMN biosynthesis (cofactor biosynthesis) in Paracoccus aestuarii.
